Organism: Rhodobacter viridis. Proteins placed by automatic annotation (unreviewed entries).

Member: glucose-1-phosphate adenylyltransferase (EC 2.7.7.27). Genes: glgC (C8J30_101436, A0A318UAT4)
  alpha-D-glucose 1-phosphate + ATP + H(+) = ADP-alpha-D-glucose + diphosphate [RHEA:12120]
Member: starch synthase (EC 2.4.1.21). Genes: glgA (C8J30_101437, A0A318U3A1)
  [(1->4)-alpha-D-glucosyl](n) + ADP-alpha-D-glucose = [(1->4)-alpha-D-glucosyl](n+1) + ADP + H(+) [RHEA:18189]
Other members. Genes: glgB (C8J30_101435, A0A318U3H7)

Pathway: glycogen biosynthesis (glycan biosynthesis) in Rhodobacter viridis.
